Cyanoamino acid metabolism in Brachybacterium epidermidis
Subsystem of 2781983.3 (emmamglass/ProbioticsAndWomensHealth), a genome-scale metabolic model of Brachybacterium epidermidis. It holds 3 reactions and 7 genes.
The model file names no subsystems; reactions are grouped by the subsystem or pathway that their identifiers have in BiGG, VMH, KEGG or MetaCyc, so a group may be only a fragment of its pathway.
Identifiers like now:GBF35_11770 are KEGG genes, often of other species, which seem to stand in for this genome's matching genes.

reaction | equation | compartment | EC | gene rule | PMID
rxn15343_c: (R)-Prunasin beta-D-glucohydrolase | H2O + (R)-Prunasin <=> Mandelonitrile + ALPHA-D-GLUCOSE | cytosol | 3.2.1.118 | now:GBF35_11770 or brr:C1N80_04400 or noa:BKM31_32915 or lxy:O159_27230 or dva:DAD186_17810 | -
rxn15387_c: amygdalin beta-glucosidase | (R)-Prunasin + ALPHA-D-GLUCOSE <=> (R)-Amygdalin + H2O | cytosol | 3.2.1.117 | now:GBF35_11770 or brr:C1N80_04400 or noa:BKM31_32915 or lxy:O159_27230 or dva:DAD186_17810 | -
rxn02791_c: (5-Glutamyl)-peptide:amino-acid 5-glutamyltransferase | L-3-Cyanoalanine + L-Glutamate <=> gamma-Glutamyl-beta-cyanoalanine + H2O | cytosol | 2.3.2.2 | kra:Krad_0148 or amd:AMED_0106 | -

Genes: now:GBF35_11770, brr:C1N80_04400, noa:BKM31_32915, lxy:O159_27230, dva:DAD186_17810, kra:Krad_0148, amd:AMED_0106